Alpha-ribazole biosynthesis in Novosphingobium mathurense

Class: Nucleoside biosynthesis. Proteins placed by automatic annotation (unreviewed entries).

Sub-pathway: alpha-ribazole from 5,6-dimethylbenzimidazole
Step 1 of 2: nicotinate-nucleotide--dimethylbenzimidazole phosphoribosyltransferase (EC 2.4.2.21). Genes: cobT (SAMN06295987_101860, A0A1U6GYW8)
  5,6-dimethylbenzimidazole + nicotinate beta-D-ribonucleotide = alpha-ribazole 5'-phosphate + nicotinate + H(+) [RHEA:11196]
